Pathway: Monobactam biosynthesis - Thermococcus paralvinellae
KEGG pathway ths00261
Organism: Thermococcus paralvinellae (Prokaryotes > Archaea > Methanobacteriota > Thermococcus)
The steps and any description are KEGG's general ones. This genome's genes are matched to them by orthology.
Class: Metabolism > Biosynthesis of other secondary metabolites

Monobactams are beta-lactam antibiotics containing a monocyclic beta-lactam nucleus, which is structurally different from penicillin and cephalosporin core structures with another fused ring. This diagram shows biosynthesis of nocardicin A, a naturally occurring monobactam, via the pentapeptide formed by condensation of L-4-hydroxyphenylglycine (L-pHPG), L-arginine and L-serine. Other naturally occurring monobactams are also shown but the biosynthetic pathway is not yet fully characterized. Sulfazecin and other 3-aminomonobactamic acid derivatives are derived from serine or threonine, and tabtoxinine-beta-lactam is a phytotoxin. Aztreonam, a synthetic monobactam originally isolated as SQ 26,180 from Chromobacterium violaceum, is the first clinically used monobactam.

Reactions:
- L-Aspartate => 4-Phospho-L-aspartate. ATP + L-Aspartate <=> ADP + 4-Phospho-L-aspartate (R00480, EC 2.7.2.4). Catalysed by aspartate kinase: TES1_0251, TES1_0479.
- Sulfate => Adenylyl sulfate. ATP + Sulfate <=> Diphosphate + Adenylyl sulfate (R00529, EC 2.7.7.4). Catalysed by sulfate adenylyltransferase: TES1_2007.
- Pyruvate + L-Aspartate 4-semialdehyde => (2S,4S)-4-Hydroxy-2,3,4,5-tetrahydrodipicolinate. L-Aspartate 4-semialdehyde + Pyruvate <=> (2S,4S)-4-Hydroxy-2,3,4,5-tetrahydrodipicolinate + H2O (R10147, EC 4.3.3.7). Catalysed by 4-hydroxy-tetrahydrodipicolinate synthase: TES1_0889, TES1_0622.

Other genes on the map:
- TES1_0476: aspartate-semialdehyde dehydrogenase [K00133; EC 1.2.1.11]
